Organism: Glycine max
Source: MapMan bin assignment (MapMan store resource 533)

Methylthioadenosine nucleosidase (4):
glyma.04g006000, LOC100779419, LOC100800253, LOC100809191

Methylthioribose kinase (3):
glyma.01g244200, LOC100807564, LOC100818359

Methylthioribose-1-phosphate isomerase (2):
glyma.15g178600 LOC100799311

Trifunctional methylthioribulose-1-phosphate dehydratase/enolase/phosphatase (4):
- LOC100817732 (probable bifunctional methylthioribulose-1-phosphate dehydratase/enolase-phosphatase E1)
- LOC121173119 (probable bifunctional methylthioribulose-1-phosphate dehydratase/enolase-phosphatase E1)
- LOC100794485 (probable bifunctional methylthioribulose-1-phosphate dehydratase/enolase-phosphatase E1)
- LOC100796209 (probable bifunctional methylthioribulose-1-phosphate dehydratase/enolase-phosphatase E1)

Acireductone dioxygenase (5):
glyma.07g116400, LOC100306042, LOC100500592, LOC100500632, LOC100812492

MapMan bin: Amino acid metabolism > aspartate group amino acid biosynthesis > aspartate-derived amino acids > methionine > salvage pathway
Identifier: 4.2.2.6.4
Parent bin: Amino acid metabolism > aspartate group amino acid biosynthesis > aspartate-derived amino acids > methionine
Child terms with annotated genes: Amino acid metabolism > aspartate group amino acid biosynthesis > aspartate-derived amino acids > methionine > salvage pathway > methylthioadenosine nucleosidase (MTN) (4); Amino acid metabolism > aspartate group amino acid biosynthesis > aspartate-derived amino acids > methionine > salvage pathway > methylthioribose kinase (MTK) (3); Amino acid metabolism > aspartate group amino acid biosynthesis > aspartate-derived amino acids > methionine > salvage pathway > methylthioribose-1-phosphate isomerase (MTI) (2); Amino acid metabolism > aspartate group amino acid biosynthesis > aspartate-derived amino acids > methionine > salvage pathway > trifunctional methylthioribulose-1-phosphate dehydratase/enolase/phosphatase (DEP) (4); Amino acid metabolism > aspartate group amino acid biosynthesis > aspartate-derived amino acids > methionine > salvage pathway > acireductone dioxygenase (ARD) (5)
